# Sphingolipid metabolism - Gasterosteus aculeatus (three-spined stickleback)
KEGG pathway gat00600
Organism: Gasterosteus aculeatus (three-spined stickleback) (Eukaryotes > Animals > Fishes > other Teleostei)
Projected from a reference pathway through KEGG orthologs, so not all of it need apply to this organism.
Class: Metabolism > Lipid metabolism

Sphingosine biosynthesis (module M00099, complete in this genome):
1. Palmitoyl-CoA => 3-Dehydrosphinganine. Palmitoyl-CoA + L-Serine <=> 3-Dehydrosphinganine + CoA + CO2 (R01281, EC 2.3.1.50). Catalysed by serine palmitoyltransferase: sptlc2b (120808145), sptlc3 (120820974), sptlc1 (120831912), 120832783.
2. 3-Dehydrosphinganine => Sphinganine. Sphinganine + NADP+ <=> 3-Dehydrosphinganine + NADPH + H+ (R02978, EC 1.1.1.102). Catalysed by 3-dehydrosphinganine reductase: kdsr (120815680).
3. Sphinganine => Dihydroceramide. Acyl-CoA + Sphinganine <=> CoA + Dihydroceramide (R06517, EC 2.3.1.291, 2.3.1.297, 2.3.1.298, 2.3.1.299). Catalysed by sphingoid base N-stearoyltransferase: cers1 (120824010); sphingoid base N-palmitoyltransferase: 120828931, cers6 (120833686), cers5 (120835436); very-long-chain ceramide synthase: cers2b (120810545), 120816498, 120823625, cers2a (120826405); very-long-chain ceramide synthase / ultra-long-chain ceramide synthase: cers3b (120809008).
4. Dihydroceramide => N-Acylsphingosine. Dihydroceramide + 2 Ferrocytochrome b5 + Oxygen + 2 H+ <=> N-Acylsphingosine + 2 Ferricytochrome b5 + 2 H2O (R06519, EC 1.14.19.17). Catalysed by sphingolipid 4-desaturase/C4-monooxygenase: degs1 (120820591), degs2 (120832625).
5. N-Acylsphingosine => Sphingosine. N-Acylsphingosine + H2O <=> Fatty acid + Sphingosine (R01494, EC 3.5.1.23). Catalysed by alkaline ceramidase: acer1 (120823914), acer2 (120824972); acid ceramidase: asah1b (120824959); neutral ceramidase: asah2 (120819809).

Lactosylceramide biosynthesis (module M00066, complete in this genome):
1. N-Acylsphingosine => Glucosylceramide. UDP-glucose + N-Acylsphingosine <=> UDP + Glucosylceramide (R01497, EC 2.4.1.80). Catalysed by ceramide glucosyltransferase: ugcg (120831739).
2. Glucosylceramide => Lactosylceramide. Glucosylceramide + UDP-alpha-D-galactose <=> Lactosylceramide + UDP (R03354, EC 2.4.1.274). Catalysed by beta-1,4-galactosyltransferase 6: b4galt6 (120823438); beta-1,4-galactosyltransferase 5: b4galt5 (120829421).

Sphingosine degradation (module M00100, complete in this genome):
1. Sphingosine => Sphingosine 1-phosphate. Sphingosine + ATP <=> Sphingosine 1-phosphate + ADP (R01926, EC 2.7.1.91). Catalysed by sphingosine kinase: sphk2 (120811037), 120825085, 120827599.
2. Sphingosine 1-phosphate => Ethanolamine phosphate. Sphingosine 1-phosphate <=> Ethanolamine phosphate + Hexadecenal (R06516, EC 4.1.2.27). Catalysed by sphinganine-1-phosphate aldolase: sgpl1 (120820242).

Sulfoglycolipids biosynthesis, ceramide/1-alkyl-2-acylglycerol => sulfatide/seminolipid (module M00067, complete in this genome):
1. N-Acylsphingosine => Galactosylceramide. UDP-alpha-D-galactose + N-Acylsphingosine <=> UDP + Galactosylceramide (R01500, EC 2.4.1.47). Catalysed by ceramide galactosyltransferase: ugt8 (120825483).
2. Galactosylceramide => Sulfatide. 3'-Phosphoadenylyl sulfate + Galactosylceramide <=> Adenosine 3',5'-bisphosphate + Sulfatide (R04017, EC 2.8.2.11). Catalysed by galactosylceramide sulfotransferase: gal3st1a (120831169), gal3st1b (120831660).
3. New starting compound: 1-Alkyl-2-acylglycerol => Galactosyl-1-alkyl-2-acylglycerol. 1-Alkyl-2-acylglycerol + UDP-alpha-D-galactose <=> Galactosyl-1-alkyl-2-acylglycerol + UDP (R10804, EC 2.4.1.47). Catalysed by ceramide galactosyltransferase: ugt8.
4. Galactosyl-1-alkyl-2-acylglycerol => Seminolipid. 3'-Phosphoadenylyl sulfate + Galactosyl-1-alkyl-2-acylglycerol <=> Adenosine 3',5'-bisphosphate + Seminolipid (R10805, EC 2.8.2.11). Catalysed by galactosylceramide sulfotransferase: gal3st1a, gal3st1b.

Further reactions:
* Dihydroceramide => Sphinganine. Dihydroceramide + H2O <=> Fatty acid + Sphinganine (R06518, EC 3.5.1.23). Catalysed by dihydroceramidase: acer3 (120822134); acid ceramidase: asah1b; neutral ceramidase: asah2.
* Sphinganine => Sphinganine 1-phosphate. ATP + Sphinganine <=> ADP + Sphinganine 1-phosphate (R02976, EC 2.7.1.91). Catalysed by sphingosine kinase: sphk2, 120825085, 120827599.
* Sphinganine 1-phosphate => Ethanolamine phosphate. Sphinganine 1-phosphate <=> Ethanolamine phosphate + Hexadecanal (R02464, EC 4.1.2.27). Catalysed by sphinganine-1-phosphate aldolase: sgpl1.
* Sphinganine 1-phosphate => Sphinganine. Sphinganine 1-phosphate + H2O <=> Sphinganine + Orthophosphate (R06520, EC 3.1.3.4). Catalysed by phospholipid phosphatase: plpp3 (120814816), 120815689, plpp2b (120824229), 120824879, ppap2d (120827610), 120830862, plpp1a (120831999), plpp2a (120832659).
* Phytoceramide => Phytosphingosine. Phytoceramide + H2O <=> Fatty acid + Phytosphingosine (R06528, EC 3.5.1.23). Catalysed by acid ceramidase: asah1b; neutral ceramidase: asah2.
* N-Acylsphingosine => Ceramide 1-phosphate. ATP + N-Acylsphingosine <=> ADP + Ceramide 1-phosphate (R01495, EC 2.7.1.138). Catalysed by ceramide kinase: 120809239, cerk (120817989), zgc:158263 (120829095).
* Ceramide 1-phosphate => N-Acylsphingosine. Ceramide 1-phosphate + H2O <=> N-Acylsphingosine + Orthophosphate (R06522, EC 3.1.3.4). Catalysed by phospholipid phosphatase: plpp3, 120815689, plpp2b, 120824879, ppap2d, 120830862, plpp1a, plpp2a.
* Galactosylceramide => N-Acylsphingosine. Galactosylceramide + H2O <=> D-Galactose + N-Acylsphingosine (R03617, EC 3.2.1.46). Catalysed by galactosylceramidase: galcb (120832973).
* Sphingomyelin => N-Acylsphingosine. Sphingomyelin + H2O <=> N-Acylsphingosine + Choline phosphate (R02541, EC 3.1.4.12). Catalysed by sphingomyelin phosphodiesterase: smpd1 (120822406); sphingomyelin phosphodiesterase 2: smpd2b (120834738); sphingomyelin phosphodiesterase 3: smpd3 (120809344), smpd5 (120810193); sphingomyelin phosphodiesterase 4: smpd4 (120834631); ectonucleotide pyrophosphatase/phosphodiesterase family member 7: zgc:153896 (120810454), 120828337.
* N-Acylsphingosine <=> Sphingomyelin. N-Acylsphingosine + Phosphatidylcholine <=> Sphingomyelin + 1,2-Diacyl-sn-glycerol (R08969, EC 2.7.8.27). Catalysed by sphingomyelin synthase / ceramide phosphoethanolamine synthase / phosphatidylethanolamine phospholipase C: zgc:91976 (120820470), 120821948, sgms2a (120825744).
* N-Acylsphingosine => Ceramide phosphoethanolamine. Phosphatidylethanolamine + N-Acylsphingosine <=> Ceramide phosphoethanolamine + 1,2-Diacyl-sn-glycerol (R13541, EC 2.7.8.48). Catalysed by sphingomyelin synthase / ceramide phosphoethanolamine synthase / phosphatidylethanolamine phospholipase C: zgc:91976, 120821948, sgms2a; ceramide phosphoethanolamine synthase / phosphatidylethanolamine phospholipase C: 120819484, 120820625.
* Digalactosylceramide => Galactosylceramide. Digalactosylceramide + H2O <=> Galactosylceramide + D-Galactose (R04019, EC 3.2.1.22). Catalysed by alpha-galactosidase: gla (120818209).
* Sulfatide => Galactosylceramide. Sulfatide + H2O <=> Galactosylceramide + Sulfate (R04856, EC 3.1.6.8). Catalysed by arylsulfatase A: arsa (120808848), 120812451.
* Digalactosylceramide => Digalactosylceramide sulfate. 3'-Phosphoadenylyl sulfate + Digalactosylceramide <=> Adenosine 3',5'-bisphosphate + Digalactosylceramide sulfate (R05105, EC 2.8.2.11). Catalysed by galactosylceramide sulfotransferase: gal3st1a, gal3st1b.
* Sphingosine => N-Acylsphingosine. Acyl-CoA + Sphingosine <=> CoA + N-Acylsphingosine (R01496, EC 2.3.1.291, 2.3.1.297, 2.3.1.298, 2.3.1.299). Catalysed by sphingoid base N-stearoyltransferase: cers1; sphingoid base N-palmitoyltransferase: 120828931, cers6, cers5; very-long-chain ceramide synthase: cers2b, 120816498, 120823625, cers2a; very-long-chain ceramide synthase / ultra-long-chain ceramide synthase: cers3b.
* Sphingosine => Psychosine. UDP-alpha-D-galactose + Sphingosine <=> UDP + Psychosine (R01928, EC 2.4.1.47). Catalysed by ceramide galactosyltransferase: ugt8.
* Psychosine => Sphingosine. Psychosine + H2O <=> D-Galactose + Sphingosine (R13179, EC 3.2.1.46). Catalysed by galactosylceramidase: galcb.
* Glucosylceramide => N-Acylsphingosine. Glucosylceramide + H2O <=> D-Glucose + N-Acylsphingosine (R01498, EC 3.2.1.45). Catalysed by glucosylceramidase: gba (120810326); non-lysosomal glucosylceramidase: gba2 (120822263).
* Lactosylceramide => Glucosylceramide. Lactosylceramide + H2O <=> Glucosylceramide + D-Galactose (R03355, EC 3.2.1.23). Catalysed by beta-galactosidase: glb1 (120825841).
* Lactosylceramide => Lactosylceramide sulfate. 3'-Phosphoadenylyl sulfate + Lactosylceramide <=> Adenosine 3',5'-bisphosphate + Lactosylceramide sulfate (R12960, EC 2.8.2.11). Catalysed by galactosylceramide sulfotransferase: gal3st1a, gal3st1b.
* Lactosylceramide sulfate => Lactosylceramide. Lactosylceramide sulfate + H2O <=> Lactosylceramide + Sulfate (R12961, EC 3.1.6.8). Catalysed by arylsulfatase A: arsa, 120812451.
* Lactosylceramide sulfate => Gangliotriaosylceramide-II3 sulfate. UDP-N-acetyl-D-galactosamine + Lactosylceramide sulfate <=> UDP + Gangliotriaosylceramide-II3 sulfate (R12962, EC 2.4.1.92). Catalysed by (N-Acetylneuraminyl)-galactosylglucosylceramide N-acetylgalactosaminyltransferase: b4galnt1a (120829097), b4galnt1b (120835599).
* Gangliotriaosylceramide-II3 sulfate => Lactosylceramide sulfate. Gangliotriaosylceramide-II3 sulfate + H2O <=> Lactosylceramide sulfate + N-Acetyl-D-galactosamine (R12963, EC 3.2.1.52). Catalysed by hexosaminidase: hexa (120808882), hexb (120831673).
* Sphingosine 1-phosphate => Sphingosine. Sphingosine 1-phosphate + H2O <=> Sphingosine + Orthophosphate (R06521, EC 3.1.3.4). Catalysed by phospholipid phosphatase: plpp3, 120815689, plpp2b, 120824879, ppap2d, 120830862, plpp1a, plpp2a.
* GM4 => Galactosylceramide. Galactosylceramide + N-Acetylneuraminate <=> GM4 + H2O (R04018, EC 3.2.1.18). Catalysed by sialidase-1: neu1 (120826181); sialidase-2/3/4: 120821844, neu4 (120826221).
* Globoside => alpha-D-Galactosyl-(1->4)-beta-D-galactosyl-(1->4)-beta-D-glucosyl-(1<->1)-ceramide. alpha-D-Galactosyl-(1->4)-beta-D-galactosyl-(1->4)-beta-D-glucosyl-(1<->1)-ceramide + N-Acetyl-D-galactosamine <=> Globoside + H2O (R04184, EC 3.2.1.52). Catalysed by hexosaminidase: hexa, hexb.
* alpha-D-Galactosyl-(1->4)-beta-D-galactosyl-(1->4)-beta-D-glucosyl-(1<->1)-ceramide => Lactosylceramide. alpha-D-Galactosyl-(1->4)-beta-D-galactosyl-(1->4)-beta-D-glucosyl-(1<->1)-ceramide + H2O <=> D-Galactose + Lactosylceramide (R03618, EC 3.2.1.22). Catalysed by alpha-galactosidase: gla.
* D-Galactosyl-N-acetyl-D-galactosaminyl-(N-acetylneuraminyl)-D-galactosyl-D-glucosylceramide => N-Acetyl-D-galactosaminyl-(N-acetylneuraminyl)-D-galactosyl-D-glucosylceramide. D-Galactosyl-N-acetyl-D-galactosaminyl-(N-acetylneuraminyl)-D-galactosyl-D-glucosylceramide + H2O <=> N-Acetyl-D-galactosaminyl-(N-acetylneuraminyl)-D-galactosyl-D-glucosylceramide + D-Galactose (R04633, EC 3.2.1.23). Catalysed by beta-galactosidase: glb1.
* N-Acetyl-D-galactosaminyl-(N-acetylneuraminyl)-D-galactosyl-D-glucosylceramide => GM3. N-Acetyl-D-galactosaminyl-(N-acetylneuraminyl)-D-galactosyl-D-glucosylceramide + H2O <=> GM3 + N-Acetyl-D-galactosamine (R04586, EC 3.2.1.52). Catalysed by hexosaminidase: hexa, hexb.
* GM3 => Lactosylceramide. Lactosylceramide + N-Acetylneuraminate <=> GM3 + H2O (R03491, EC 3.2.1.18). Catalysed by sialidase-1: neu1; sialidase-2/3/4: 120821844, neu4.
* GA1 => GA2. GA1 + H2O <=> GA2 + D-Galactose (R05112, EC 3.2.1.23). Catalysed by beta-galactosidase: glb1.
* GA2 => Lactosylceramide. GA2 + H2O <=> Lactosylceramide + N-Acetyl-D-galactosamine (R03492, EC 3.2.1.52). Catalysed by hexosaminidase: hexa, hexb.
* D-Glucosylsphingosine => Sphingosine. D-Glucosylsphingosine + H2O <=> D-Glucose + Sphingosine (R13178, EC 3.2.1.45). Catalysed by glucosylceramidase: gba; non-lysosomal glucosylceramidase: gba2.

Other genes on the map:
* 120820529: prosaposin isoform X1 [K12382]
* sftpbb (120830547): surfactant protein Bb [K12382]
* 120832279: prosaposin [K12382]
* gm2a (120817483): ganglioside GM2 activator [K12383]

Modules complete in this genome:
* Lactosylceramide biosynthesis (M00066)
* Sphingosine biosynthesis (M00099)
* Sphingosine degradation (M00100)
* Sulfoglycolipids biosynthesis, ceramide/1-alkyl-2-acylglycerol => sulfatide/seminolipid (M00067)
* Ceramide biosynthesis (M00094)
